Glycolate biosynthesis in Bradyrhizobium archetypum

Class: Organic acid metabolism. Proteins placed by automatic annotation (unreviewed entries).

Sub-pathway: glycolate from 2-phosphoglycolate
Step 1 of 1: phosphoglycolate phosphatase (EC 3.1.3.18). Genes: HCN50_19995 (A0A7Y4H6F3)
  2-phosphoglycolate + H2O = glycolate + phosphate [RHEA:14369]
